Organism: Snodgrassella alvi. Proteins placed by automatic annotation (unreviewed entries).

Member: acyl phosphate:glycerol-3-phosphate acyltransferase (EC 2.3.1.275). Genes: plsY (BHC54_02895, A0A2N9X8B6)
  an acyl phosphate + sn-glycerol 3-phosphate = a 1-acyl-sn-glycero-3-phosphate + phosphate [RHEA:34075]
Member: phosphate acyltransferase (EC 2.3.1.274). Genes: plsX (BHC54_03540, A0A2N9X8M5)
  a fatty acyl-[ACP] + phosphate = an acyl phosphate + holo-[ACP] [RHEA:42292]

Pathway: phospholipid metabolism (lipid metabolism) in Snodgrassella alvi.
